Organism: Boechera stricta
Source: BstrictaCyc enzyme list, placed on PMN pathways by enzyme name (computationally predicted pathway/genome database)

Reaction steps:
1. 2 ATP + L-glutamine + hydrogen carbonate + H2O => L-glutamate + carbamoyl phosphate + 2 ADP + phosphate + 2 H+ (EC 6.3.5.5)
   enzyme: carbamoyl phosphate synthetase, encoded by Bostr.19424s0855, Bostr.15697s0285, Bostr.0556s0455, Bostr.30057s0073
2. L-aspartate + carbamoyl phosphate => H+ + N-carbamoyl-L-aspartate + phosphate (EC 2.1.3.2)
   enzyme: aspartate carbamoyltransferase, encoded by Bostr.19424s0623
3. H+ + N-carbamoyl-L-aspartate => (S)-dihydroorotate + H2O (EC 3.5.2.3)
   enzyme: dihydroorotase, encoded by Bostr.7867s0081
4. an electron-transfer quinone + (S)-dihydroorotate [in] => an electron-transfer quinol + orotate [in] (EC 1.3.5.2; location: inner membrane (sensu Gram-negative Bacteria))
   enzyme: dihydroorotate dehydrogenase, encoded by Bostr.10199s0108
5. 5-phospho-α-D-ribose 1-diphosphate + orotate => orotidine 5'-phosphate + diphosphate (EC 2.4.2.10)
   enzyme: orotate phosphoribosyltransferase, encoded by Bostr.0697s0058
6. orotidine 5'-phosphate + H+ => UMP + CO2 (EC 4.1.1.23)
   enzyme: orotidine-5'-phosphate decarboxylase, encoded by Bostr.0697s0058

Genes (8): Bostr.19424s0855, Bostr.15697s0285, Bostr.0556s0455, Bostr.30057s0073, Bostr.19424s0623, Bostr.7867s0081, Bostr.10199s0108, Bostr.0697s0058

This is the pathway UMP biosynthesis I

Identifier: PWY-5686
Synonyms: uridine-5'-phosphate biosynthesis I; de novo biosynthesis of uridine-5'-phosphate I; de novo biosynthesis of uridine-5'-monophosphate I
Pathway class: UMP Biosynthesis
Part of: superpathway of pyrimidine deoxyribonucleotides de novo biosynthesis; superpathway of pyrimidine ribonucleotides de novo biosynthesis
Linked pathways: UMP -> UTP and CTP de novo biosynthesis; L-aspartate -> L-aspartate biosynthesis; L-glutamine -> L-glutamine biosynthesis I
Evidence in the reference record: experimental

Summary (from the reference record of this pathway):
General background: Besides purines (see superpathway of purine nucleotides de novo biosynthesis I) pyrimidines represent the other class of nucleotides found in all living organisms. Pyrimidines belong to the most important cellular components involved in growth, development and reproduction of plants as well as a large number of essential metabolic progressions such as interconversions from sugar to polysaccharides to glycoproteins and phospholipids [PMID 12369616] [PMID 14977572] [PMID 16024685] [PMID 16669783]. The de novo biosynthesis of pyrimidine nucleotide (this pathway) appears to be one of the most ancient biochemical pathways as it is evolutionary conserved in all species. Although the enzymatic steps in this pathway are conserved throughout all living beings some differences in the enzymes are perceptible between plants and other organisms. While in plants the first three steps are catalyzed by three different proteins such as in bacteria mammals proceed via one multifunctional protein, i.e. CAD (Carbamoylphosphate/synthase-Aspartate/transcarbamoylase-Dihydroorotase) [PMID 8619816]. But then, the last two steps of the pathway are carried out by a bi-functional enzyme in plants and mammals (UMP synthetase) [PMID 2876681] [PMID 9490773] whereas bacteria express two separate proteins for that purpose. Insofar, the plant pathway in terms of enzymes resembles a chimera between prokaryotes and other eukaryotic organisms. All the enzymatic steps but one takes place in the chloroplast [PMID 16664505]. The one exception is the reaction catalyzed by dihydroorotate dehydrogenase, forming orotate (OA) from dihydroorotate (DHO) that has been found to occur in the mitochondria. Therefore the de novo pyrimidine biosynthesis pathway is distributed between two different subcellular locations implying the involvement of transporters. These transporters have to organize the transport of DHO into and OR out of the mitochondria to provide the UMP synthase with the substrate for the final reaction that forms UMP. So far, none of those transporters have been identified yet but recent research concerning a large family of nucleoside transporters in Arabidopsis thaliana indicate that some of them may be functional complementary to transporters involved in yeast pyrimidine metabolism such as the yeast uracil permease [PMID 12810710]. About the pathway: The de novo pyrimidine nucleotide biosynthetic pathway comprises of six enzymatic steps converting carbamoyl phosphate (CP), aspartate and 5-phosphoribosyl-1-pyrophosphate (PRPP) to the first pyrimidin, i.e. uridine-5'-monophosphate (UMP). The first enzyme, carbamoylphosphate synthase (CPSase) forms carbamoyl-phosphate which is not only an intermediate of pyrimidine synthesis but also a precursor for arginine biosynthesis I (via L-ornithine). The CPAse in plants consists of two subunits which are encoded by different genes. The small subunit (CarA - At3g27740) of CPAse exhibits glutamine amidotransferase activity (EC 6.3.5.5) whereas the large subunit (CarB - At1g29900) catalyzes the CPAse reaction (see ammonium + CO2 + 2 ATP + H2O → carbamoyl-phosphate + 2 ADP + phosphate + 3 H+) and is discussed as having regulatory properties. However, the enzyme has not yet been isolated and functionally characterized in Arabidosis. The next step catalyzed by aspartate transcarbamoylase (ATCase) condensates CP with aspartate and forms carbamoylaspartate (CA) [PMID 8041358] which is cyclizised in the following reaction top form the pyrimidine ring in dihydroorotate. The cDNA of Arabidopsis thaliana encoding for the corresponding enzyme, i.e. dihydroorotase has been isolated but remains to be characterized. The dihydroorotic dehydrogenase, the enzyme oxidizing dihydroorotate to yield orotate has been identified in Arabidopsis by functional complementation of auxotrophic yeast mutants [PMID 1303803] and its purified form shown to be structurally and biochemically different from the corresponding animal enzyme [PMID 12372626]. The final two steps, the condensation of orotate with PRPP forming orotidine 5'-monophosphate (OMP) followed by the decarboylation or OMP to finally form UMP is carried out by the bi-functional UMP synthase. The gene encoding this enzyme merges orotate phosphoribosyltransferase activity (5'-domain) and orotidylate decarboxylase acitivity (3'-domain) which has been shown by functional complementation in yeast mutants deficient in either one of those activities [PMID 8041358]. This step is considered as the rate-limiting step of the overall de novo biosynthesis of pyrimidine nucleotides [PMID 9490773].
